A KEGG organism pathway
Organism: Rhinolophus ferrumequinum (greater horseshoe bat) (Eukaryotes > Animals > Mammals > Chiroptera)
Genes are placed on KEGG's reference pathway by orthology. The organism may not use every step.

Reaction sequence 1 (genes listed for only part of it)
(1) UDP-N-acetyl-alpha-D-glucosamine => N-Acetyl-D-mannosamine. UDP-N-acetyl-alpha-D-glucosamine + H2O <=> N-Acetyl-D-mannosamine + UDP (R00414, EC 3.2.1.183). Catalysed by bifunctional UDP-N-acetylglucosamine 2-epimerase / N-acetylmannosamine kinase: GNE (117032175).
(2) N-Acetyl-D-mannosamine => N-Acetyl-D-mannosamine 6-phosphate. ATP + N-Acetyl-D-mannosamine <=> ADP + N-Acetyl-D-mannosamine 6-phosphate (R02705, EC 2.7.1.60). Catalysed by bifunctional UDP-N-acetylglucosamine 2-epimerase / N-acetylmannosamine kinase: GNE.
(3) N-Acetyl-D-mannosamine 6-phosphate <=> N-Acetylneuraminate 9-phosphate. N-Acetylneuraminate 9-phosphate + Orthophosphate <=> N-Acetyl-D-mannosamine 6-phosphate + Phosphoenolpyruvate + H2O (R04435, EC 2.5.1.56, 2.5.1.57). Catalysed by sialic acid synthase: NANS (117032312).
(4) N-Acetylneuraminate 9-phosphate => N-Acetylneuraminate. N-Acetylneuraminate 9-phosphate + H2O <=> N-Acetylneuraminate + Orthophosphate (R01805, EC 3.1.3.29). Catalysed by N-acylneuraminate-9-phosphatase: NANP (117015650).
(5) N-Acetylneuraminate <=> CMP-N-acetylneuraminate. CTP + N-Acetylneuraminate <=> Diphosphate + CMP-N-acetylneuraminate (R01117, EC 2.7.7.43). Catalysed by N-acylneuraminate/3-deoxy-D-glycero-D-galacto-nononate cytidylyltransferase: CMAS (117029190).
(6) CMP-N-acetylneuraminate => CMP-N-glycoloylneuraminate. Reaction R01115. No gene is listed for this step.

Reaction sequence 2
(1) GDP-mannose => GDP-4-dehydro-6-deoxy-D-mannose. GDP-mannose <=> GDP-4-dehydro-6-deoxy-D-mannose + H2O (R00888, EC 4.2.1.47). Catalysed by GDPmannose 4,6-dehydratase: GMDS (117027356).
(2) GDP-4-dehydro-6-deoxy-D-mannose => GDP-L-fucose. GDP-L-fucose + NADP+ <=> GDP-4-dehydro-6-deoxy-D-mannose + NADPH + H+ (R05692, EC 1.1.1.271). Catalysed by GDP-L-fucose synthase: GFUS (117034083).

Further reactions
- UDP-glucose => UDP-glucuronate. UDP-glucose + H2O + 2 NAD+ <=> UDP-glucuronate + 2 NADH + 2 H+ (R00286, EC 1.1.1.22). Catalysed by UDPglucose 6-dehydrogenase: UGDH (117022445).
- dTDP-glucose => dTDP-4-oxo-6-deoxy-D-glucose. dTDP-glucose <=> dTDP-4-oxo-6-deoxy-D-glucose + H2O (R06513, EC 4.2.1.46). Catalysed by dTDP-glucose 4,6-dehydratase: TGDS (117021748).
- D-Mannose 6-phosphate => 3-Deoxy-D-glycero-D-galacto-non-2-ulopyranosonate 9-phosphate. Phosphoenolpyruvate + D-Mannose 6-phosphate + H2O <=> 3-Deoxy-D-glycero-D-galacto-non-2-ulopyranosonate 9-phosphate + Orthophosphate (R11439, EC 2.5.1.132). Catalysed by sialic acid synthase: NANS.
- 3-Deoxy-D-glycero-D-galacto-non-2-ulopyranosonate => CMP-3-deoxy-D-glycero-D-galacto-non-2-ulopyranosonate. CTP + 3-Deoxy-D-glycero-D-galacto-non-2-ulopyranosonate <=> Diphosphate + CMP-3-deoxy-D-glycero-D-galacto-non-2-ulopyranosonate (R11441, EC 2.7.7.92). Catalysed by N-acylneuraminate/3-deoxy-D-glycero-D-galacto-nononate cytidylyltransferase: CMAS.
- D-Mannose 1-phosphate <=> GDP-mannose. GTP + D-Mannose 1-phosphate <=> Diphosphate + GDP-mannose (R00885, EC 2.7.7.13). Catalysed by mannose-1-phosphate guanylyltransferase: GMPPA (117025849), GMPPB (117036807).
- N-Glycoloyl-neuraminate <=> CMP-N-glycoloylneuraminate. CTP + N-Glycoloyl-neuraminate <=> Diphosphate + CMP-N-glycoloylneuraminate (R04215, EC 2.7.7.43). Catalysed by N-acylneuraminate/3-deoxy-D-glycero-D-galacto-nononate cytidylyltransferase: CMAS.
- Ferricytochrome b5 => Ferrocytochrome b5. NADH + 2 Ferricytochrome b5 <=> NAD+ + 2 Ferrocytochrome b5 + H+ (R00100, EC 1.6.2.2). Catalysed by cytochrome-b5 reductase: 117018471, 117020586, 117028399, 117030436.
- N-Acetylneuraminate => N-Acetyl-D-mannosamine. N-Acetylneuraminate <=> N-Acetyl-D-mannosamine + Pyruvate (R01811, EC 4.1.3.3). Catalysed by N-acetylneuraminate lyase: NPL (117015180).
- D-Glucose 1-phosphate <=> UDP-glucose. UTP + D-Glucose 1-phosphate <=> Diphosphate + UDP-glucose (R00289, EC 2.7.7.9). Catalysed by UTP--glucose-1-phosphate uridylyltransferase: UGP2 (117033257).
- N-Acetyl-alpha-D-glucosamine 1-phosphate => UDP-N-acetyl-alpha-D-glucosamine. UTP + N-Acetyl-alpha-D-glucosamine 1-phosphate <=> Diphosphate + UDP-N-acetyl-alpha-D-glucosamine (R00416, EC 2.7.7.23). Catalysed by UDP-N-acetylglucosamine/UDP-N-acetylgalactosamine diphosphorylase: UAP1 (117014725), UAP1L1 (117032473).

The pathway described above: O-Antigen nucleotide sugar biosynthesis - Rhinolophus ferrumequinum (greater horseshoe bat)
KEGG pathway rfq00541
Class: Metabolism > Glycan biosynthesis and metabolism

Modules complete in this genome
- CMP-Neu5Ac/Neu5Gc biosynthesis, animals, UDP-GlcNAc => CMP-Neu5Ac => CMP-Neu5Gc (M00955)
- GDP-L-Fuc biosynthesis, GDP-Man => GDP-L-Fuc (M01016)
